One subsystem of AGORA2 Streptococcus oralis subsp tigurinus 1366, a genome-scale metabolic model of Streptococcus oralis subsp tigurinus 1366, version 2.01: 7 reactions and 6 genes.

reaction | equation | compartment | EC | gene rule | PMID
5-deoxyadenosine nuclosidase | 5-Deoxyadenosine + Water → 5-deoxyribose + Adenine | cytosol | - | - | -
L-Erythro-4-Hydroxyglutamate:2-Oxoglutarate Aminotransferase | 2-Oxoglutarate + erythro-4-hydroxy-L-glutamate(1-) → 4-hydroxy-2-oxoglutarate(2-) + L-glutamate | cytosol | 2.6.1.1 | H353_RS14420 or H353_RS12160 | -
glutamate 5-kinase | ATP + L-glutamate → ADP + L-Glutamate 5-phosphate | cytosol | 2.7.2.11 | H353_RS15160 | -
Glutamate-5-semialdehyde dehydrogenase, reversible | L-Glutamate 5-phosphate + proton + Nicotinamide adenine dinucleotide phosphate - reduced ⇌ L-Glutamate 5-semialdehyde + Nicotinamide adenine dinucleotide phosphate + hydrogenphosphate | cytosol | 1.2.1.41 | H353_RS15165 | -
methylthioadenosine nucleosidase | 5-Methylthioadenosine + Water → 5-Methylthio-D-ribose + Adenine | cytosol | 3.2.2.16 | H353_RS15915 and H353_RS15915 | -
L-ProlineNADP+ 5-oxidoreductase | Nicotinamide adenine dinucleotide phosphate + L-proline ⇌ 1-Pyrroline-5-carboxylate + 2 proton + Nicotinamide adenine dinucleotide phosphate - reduced | cytosol | 1.5.1.2 | H353_RS15170 | -
L-ProlineNAD+ 5-Oxidoreductase | Nicotinamide adenine dinucleotide + L-proline → 1-Pyrroline-5-carboxylate + 2 proton + Nicotinamide adenine dinucleotide - reduced | cytosol | 1.5.1.2, 1.5.99.8 | H353_RS15170 | -

Genes: H353_RS14420, H353_RS12160, H353_RS15165, H353_RS15160, H353_RS15915, H353_RS15170

Subsystem: Arginine and proline metabolism